# Cant1
Organism: Rattus norvegicus (translated from human by orthology)
Identifier: Q8K4Y7
Protein name: Soluble calcium-activated nucleotidase 1

Regulation collected from pathway and interaction resources:
1. Binding partners, no direction known: Cant1 [HINT, HPRD; PMID 15006348, 16835225, 12167635]